Organism: Caldimonas thermodepolymerans. Proteins placed by automatic annotation (unreviewed entries).

Other members. Genes: C1702_09405 (A0A2S5T4Y7)

Pathway: L-methionine biosynthesis via salvage pathway (amino-acid biosynthesis) in Caldimonas thermodepolymerans.
